5-phospho-alpha-D-ribose 1-diphosphate biosynthesis in Peptostreptococcus porci

Class: Metabolic intermediate biosynthesis. Proteins placed by automatic annotation (unreviewed entries).

Sub-pathway: 5-phospho-alpha-D-ribose 1-diphosphate from D-ribose 5-phosphate (route I)
Step 1 of 1: ribose-phosphate diphosphokinase (EC 2.7.6.1). Genes: prs (FYJ71_05780, A0A6N7X308)
  D-ribose 5-phosphate + ATP = 5-phospho-alpha-D-ribose 1-diphosphate + AMP + H(+) [RHEA:15609]

Not placed at a step:
Member: phosphopentomutase (EC 5.4.2.7). Genes: deoB (FYJ71_06585, A0A6N7XHL1)
  alpha-D-ribose 1-phosphate = D-ribose 5-phosphate [RHEA:18793]
  2-deoxy-alpha-D-ribose 1-phosphate = 2-deoxy-D-ribose 5-phosphate [RHEA:27658]
